Pathway: Glycosylphosphatidylinositol (GPI)-anchor biosynthesis - Carassius gibelio (silver crucian carp)
KEGG pathway cgib00563
Organism: Carassius gibelio (silver crucian carp) (Eukaryotes > Animals > Fishes > Cypriniformes)
Genes are placed on KEGG's reference pathway by orthology. The organism may not use every step.
Class: Metabolism > Glycan biosynthesis and metabolism

Cell surface proteins can be attached to the cell membrane via the glycolipid structure called glycosylphosphatidylinositol (GPI) anchor. Hundreds of GPI-anchored proteins have been identified in many eukaryotes ranging from protozoa and fungi to mammals. All protein-linked GPI anchors share a common core structure, characterized by the substructure Man (a1-4) GlcN (a1-6) myo-inositol-1P-lipid. Biosynthesis of GPI anchors proceeds in three stages: (i) preassembly of a GPI precursor in the ER membrane, (ii) attachment of the GPI to the C-terminus of a newly synthesized protein in the lumen of the ER, and (iii) lipid remodeling and/or carbohydrate side-chain modifications in the ER and the Golgi. Defects of GPI anchor biosynthesis gene result in a genetic disorder, paroxysmal nocturnal hemoglobinuria.

GPI-anchor biosynthesis, core oligosaccharide (module M00065, complete in this genome)
(1) 1-Phosphatidyl-D-myo-inositol => (GlcNAc)1 (Ino-P)1. UDP-N-acetyl-D-glucosamine + 1-Phosphatidyl-D-myo-inositol <=> UDP + G00143 (R05916, EC 2.4.1.198). Catalysed by phosphatidylinositol N-acetylglucosaminyltransferase subunit A: piga (127965548), 128019891; phosphatidylinositol N-acetylglucosaminyltransferase subunit H: 127972614, 127938593, 127938771, 127984591; phosphatidylinositol N-acetylglucosaminyltransferase subunit C: 127983927, pigc (127938863); phosphatidylinositol N-acetylglucosaminyltransferase subunit Q: 127953746, pigq (127948578); phosphatidylinositol N-acetylglucosaminyltransferase subunit P: pigp (127966619); dolichol phosphate-mannose biosynthesis regulatory protein: 127957398, 128007736; phosphatidylinositol N-acetylglucosaminyltransferase subunit Y: 127946948, pyurf (128013817).
(2) (GlcNAc)1 (Ino-P)1 => (GlcN)1 (Ino-P)1. G00143 + H2O <=> G00144 + Acetate (R05917, EC 3.5.1.89). Catalysed by N-acetylglucosaminylphosphatidylinositol deacetylase: pigl (128001624).
(3) (GlcN)1 (Ino-P)1 => (GlcN)1 (Ino(acyl)-P)1. G00144 + Palmitoyl-CoA <=> G00145 + CoA (R05918, EC 2.3.-.-). Catalysed by glucosaminylphosphatidylinositol acyltransferase: 127958230, 128014882.
(4) (GlcN)1 (Ino(acyl)-P)1 => (GlcN)1 (Ino(acyl)-P)1 (Man)1. Dolichyl phosphate D-mannose + G00145 <=> Dolichyl phosphate + G00146 (R05919, EC 2.4.1.-). Catalysed by GPI mannosyltransferase 1 subunit M: pigm (127946311), 127970288; GPI mannosyltransferase 1 subunit X: pigx (127987876).
(5) (GlcN)1 (Ino(acyl)-P)1 (Man)1 <=> (GlcN)1 (Ino(acyl)-P)1 (Man)2. G00146 + Dolichyl phosphate D-mannose <=> G13128 + Dolichyl phosphate (R12350, EC 2.4.1.-). Catalysed by GPI mannosyltransferase 2: 127975352, 128030524.
(6) (GlcN)1 (Ino(acyl)-P)1 (Man)2 <=> (GlcN)1 (Ino(acyl)-P)1 (Man)2 (EtN)1 (P)1. G13128 + Phosphatidylethanolamine <=> G00148 + 1,2-Diacyl-sn-glycerol (R12351, EC 2.7.-.-). Catalysed by GPI ethanolamine phosphate transferase 1: pign (127946261).
(7) (GlcN)1 (Ino(acyl)-P)1 (Man)2 (EtN)1 (P)1 => (GlcN)1 (Ino(acyl)-P)1 (Man)3 (EtN)1 (P)1. Dolichyl phosphate D-mannose + G00148 <=> Dolichyl phosphate + G00149 (R05922, EC 2.4.1.-). Catalysed by GPI mannosyltransferase 3: pigb (127977480).
(8) (GlcN)1 (Ino(acyl)-P)1 (Man)3 (EtN)1 (P)1 => (GlcN)1 (Ino(acyl)-P)1 (Man)3 (EtN)2 (P)2. Phosphatidylethanolamine + G00149 <=> 1,2-Diacyl-sn-glycerol + G13044 (R08107, EC 2.7.-.-). Catalysed by GPI ethanolamine phosphate transferase 2/3 subunit F: 127969052, pigf (128025268); GPI ethanolamine phosphate transferase 3 subunit O: 127966612, pigo (128021329).
(9) (GlcN)1 (Ino(acyl)-P)1 (Man)3 (EtN)2 (P)2 => (GlcN)1 (Ino(acyl)-P)1 (Man)3 (EtN)3 (P)3. Phosphatidylethanolamine + G13044 <=> 1,2-Diacyl-sn-glycerol + G13152 (R12702, EC 2.7.-.-). Catalysed by GPI ethanolamine phosphate transferase 2/3 subunit F: 127969052, pigf; ethanolamine phosphate transferase 2 subunit G: 127971645, pigg (128027699).

GPI-anchor remodeling (module M00983, complete in this genome)
(1) C22970 => C22971. C22970 + H2O <=> C22971 + Hexadecanoic acid (R13398, EC 3.-.-.-). Catalysed by GPI inositol-deacylase: pgap1 (127965248), 128019797.
(2) C22971 => C22963. C22971 + H2O <=> C22963 + Ethanolamine phosphate (R13399, EC 3.1.-.-). Catalysed by ethanolamine phosphate phosphodiesterase: mppe1 (128012860).
(3) C22963 => C22964. Reaction R13394. No gene is listed for this step.
(4) C22964 => C22965. Reaction R13396. No gene is listed for this step.

Further reactions
(GlcN)1 (Ino(acyl)-P)1 (Man)4 (EtN)1 (P)1 + Phosphatidylethanolamine => (GlcN)1 (Ino(acyl)-P)1 (Man)4 (EtN)2 (P)2. Phosphatidylethanolamine + G00140 <=> 1,2-Diacyl-sn-glycerol + G00141 (R05923, EC 2.7.-.-). Catalysed by GPI ethanolamine phosphate transferase 2/3 subunit F: 127969052, pigf; GPI ethanolamine phosphate transferase 3 subunit O: 127966612, pigo.
(GlcN)1 (Ino(acyl)-P)1 (Man)4 (EtN)2 (P)2 + Phosphatidylethanolamine => (GlcN)1 (Ino(acyl)-P)1 (Man)4 (EtN)3 (P)3. Phosphatidylethanolamine + G00141 <=> 1,2-Diacyl-sn-glycerol + G00151 (R05924, EC 2.7.-.-). Catalysed by GPI ethanolamine phosphate transferase 2/3 subunit F: 127969052, pigf; ethanolamine phosphate transferase 2 subunit G: 127971645, pigg.
C22972 => Hexadecanoic acid + C22966. C22972 + H2O <=> C22966 + Hexadecanoic acid (R12687, EC 3.-.-.-). Catalysed by GPI inositol-deacylase: pgap1, 128019797.

Other genes on the map
gpaa1 (127951439): glycosylphosphatidylinositol anchor attachment 1 protein [K05289]
127950483: LOW QUALITY PROTEIN: GPI-anchor transamidase-like [K05290]
128025942: GPI-anchor transamidase-like [K05290]
pigs (127985684): GPI transamidase component PIG-S [K05291]
127944890: GPI transamidase component PIG-T-like [K05292]
pigt (128011651): LOW QUALITY PROTEIN: GPI transamidase component PIG-T [K05292]
127960093: phosphatidylinositol glycan anchor biosynthesis class U protein-like [K05293]
128015955: phosphatidylinositol glycan anchor biosynthesis class U protein-like [K05293]

Compounds on the reference map, across all species
Palmitoyl-CoA; Ethanolamine phosphate; Phosphatidylethanolamine; 1-Phosphatidyl-D-myo-inositol; (GlcNAc)1 (Ino-P)1; (GlcN)1 (Ino-P)1; (GlcN)1 (Ino(acyl)-P)1; (GlcN)1 (Ino(acyl)-P)1 (Man)1; (GlcN)1 (Ino(acyl)-P)1 (Man)2 (EtN)1 (P)1; (GlcN)1 (Ino(acyl)-P)1 (Man)3 (EtN)1 (P)1; UDP-N-acetyl-D-glucosamine; Dolichyl phosphate D-mannose; 6-(alpha-D-glucosaminyl)-1D-myo-inositol; (GlcN)1 (Ino(acyl)-P)1 (Man)3 (EtN)2 (P)2; (GlcN)1 (Man)3 (EtN)2 (P)2 (protein)1 (Ino-P)1; (GlcN)1 (Ino(acyl)-P)1 (Man)2; (GlcN)1 (Ino(acyl)-P)1 (Man)3 (EtN)3 (P)3 (protein)1; (GlcN)1 (Man)3 (EtN)3 (P)3 (protein)1 (Ino-P)1; (GlcN)1 (Ino(acyl)-P)1 (Man)3 (EtN)3 (P)3

Modules complete in this genome
GPI-anchor biosynthesis, core oligosaccharide (M00065)
GPI-anchor remodeling (M00983)

Related pathways
N-Glycan biosynthesis; Glycerophospholipid metabolism
